beta-Alanine metabolism - Bombus vancouverensis nearcticus
KEGG pathway bvan00410
Organism: Bombus vancouverensis nearcticus (Eukaryotes > Animals > Insects > Hymenoptera)
Genes are placed on KEGG's reference pathway by orthology. The organism may not use every step.
Class: Metabolism > Metabolism of other amino acids

## Malonate semialdehyde pathway, propanoyl-CoA => acetyl-CoA (module M00013, complete in this genome)
1) Propanoyl-CoA <=> Propenoyl-CoA. Electron-transferring flavoprotein + Propanoyl-CoA <=> Reduced electron-transferring flavoprotein + Propenoyl-CoA (R04432, EC 1.3.8.1). Catalysed by butyryl-CoA dehydrogenase: Arc42 (117155711). Alternatively: Propanoyl-CoA + Oxygen <=> Propenoyl-CoA + Hydrogen peroxide (R12356, EC 1.3.3.6). Catalysed by acyl-CoA oxidase: 117157372, 117157373, 117157374, 117161741.
2) Propenoyl-CoA <=> 3-Hydroxypropionyl-CoA. 3-Hydroxypropionyl-CoA <=> Propenoyl-CoA + H2O (R03045, EC 4.2.1.17). Catalysed by enoyl-CoA hydratase: Echs1 (117154398); enoyl-CoA hydratase / long-chain 3-hydroxyacyl-CoA dehydrogenase: Mtpalpha (117156743).
3) 3-Hydroxypropionyl-CoA <=> 3-Hydroxypropanoate. 3-Hydroxypropanoate + CoA <=> 3-Hydroxypropionyl-CoA + H2O (R03158, EC 3.1.2.4). Catalysed by 3-hydroxyisobutyryl-CoA hydrolase: Hibch (117160472).
4) 3-Hydroxypropanoate <=> 3-Oxopropanoate. 3-Hydroxypropanoate + NAD+ <=> 3-Oxopropanoate + NADH + H+ (R01608, EC 1.1.1.59). Catalysed by 3-hydroxyisobutyrate/3-hydroxypropionate dehydrogenase: 117164617.
5) 3-Oxopropanoate => Acetyl-CoA. 3-Oxopropanoate + CoA + NAD+ <=> Acetyl-CoA + CO2 + NADH + H+ (R00705, EC 1.2.1.18, 1.2.1.27). Catalysed by malonate-semialdehyde dehydrogenase (acetylating) / methylmalonate-semialdehyde dehydrogenase: 117154683. Alternatively: 3-Oxopropanoate + CoA + NADP+ <=> Acetyl-CoA + CO2 + NADPH + H+ (R00706, EC 1.2.1.18). Catalysed by malonate-semialdehyde dehydrogenase (acetylating) / methylmalonate-semialdehyde dehydrogenase: 117154683.

## Pyrimidine degradation, uracil => beta-alanine, thymine => 3-aminoisobutanoate (module M00046, complete in this genome)
1) Uracil <=> 5,6-Dihydrouracil. 5,6-Dihydrouracil + NADP+ <=> Uracil + NADPH + H+ (R00978, EC 1.3.1.2). Catalysed by dihydropyrimidine dehydrogenase (NADP+): su(r) (117158485).
2) 5,6-Dihydrouracil <=> 3-Ureidopropionate. 5,6-Dihydrouracil + H2O <=> 3-Ureidopropionate (R02269, EC 3.5.2.2). Catalysed by dihydropyrimidinase: CRMP (117157684).
3) 3-Ureidopropionate <=> beta-Alanine. 3-Ureidopropionate + H2O <=> beta-Alanine + CO2 + Ammonia (R00905, EC 3.5.1.6). Catalysed by beta-ureidopropionase: pyd3 (117161095).
4) New starting compound: Thymine => (R)-5,6-Dihydrothymine. (R)-5,6-Dihydrothymine + NADP+ <=> Thymine + NADPH + H+ (R01415, EC 1.3.1.2). Catalysed by dihydropyrimidine dehydrogenase (NADP+): su(r).
5) (R)-5,6-Dihydrothymine => (R)-3-Ureidoisobutyrate. (R)-5,6-Dihydrothymine + H2O <=> (R)-3-Ureidoisobutyrate (R03055, EC 3.5.2.2). Catalysed by dihydropyrimidinase: CRMP.
6) (R)-3-Ureidoisobutyrate => (R)-3-Amino-2-methylpropanoate. (R)-3-Ureidoisobutyrate + H2O <=> (R)-3-Amino-2-methylpropanoate + CO2 + Ammonia (R04666, EC 3.5.1.6). Catalysed by beta-ureidopropionase: pyd3.

## Further reactions
  beta-Alanine <=> 3-Oxopropanoate. beta-Alanine + 2-Oxoglutarate <=> 3-Oxopropanoate + L-Glutamate (R00908, EC 2.6.1.19). Catalysed by 4-aminobutyrate aminotransferase / (S)-3-amino-2-methylpropionate transaminase: Gabat (117159940), 117165809.
  Carnosine => beta-Alanine + L-Histidine. Carnosine + H2O <=> beta-Alanine + L-Histidine (R01166, EC 3.4.13.18). Catalysed by cytosolic nonspecific dipeptidase: Cndp2 (117159367).
  L-Aspartate => beta-Alanine. L-Aspartate <=> beta-Alanine + CO2 (R00489, EC 4.1.1.11, 4.1.1.15). Catalysed by glutamate decarboxylase: Gad1 (117166215); sulfinoalanine decarboxylase / aspartate 1-decarboxylase: 117156943, black (117161187), 117166194.
  Malonyl-CoA => Acetyl-CoA. Malonyl-CoA <=> Acetyl-CoA + CO2 (R00233, EC 4.1.1.9). Catalysed by malonyl-CoA decarboxylase: 117156572.
  Spermine => Spermidine + 3-Aminopropanal. Spermine + Oxygen + H2O <=> Spermidine + 3-Aminopropanal + Hydrogen peroxide (R09076, EC 1.5.3.16). Catalysed by spermine oxidase: 117163708.
  3-Aminopropanal => beta-Alanine. 3-Aminopropanal + NAD+ + H2O <=> beta-Alanine + NADH + H+ (R00904, EC 1.2.1.3, 1.2.1.5). Catalysed by aldehyde dehydrogenase (NAD+): 117161329, Aldh (117161878); aldehyde dehydrogenase (NAD(P)+): Aldh-III (117154917); aldehyde dehydrogenase family 7 member A1: Aldh7A1 (117163584).
  4-Aminobutyraldehyde => 4-Aminobutanoate. 4-Aminobutyraldehyde + NAD+ + H2O <=> 4-Aminobutanoate + NADH + H+ (R02549, EC 1.2.1.3). Catalysed by aldehyde dehydrogenase (NAD+): 117161329, Aldh; aldehyde dehydrogenase family 7 member A1: Aldh7A1.

## Compounds on the reference map, across all species
Acetyl-CoA; L-Aspartate; Malonyl-CoA; beta-Alanine; Propanoyl-CoA; Uracil; L-Histidine; 3-Oxopropanoate; Spermidine; 4-Aminobutanoate; Malonate; Carnosine; 5,6-Dihydrouracil; 4-Aminobutyraldehyde; Spermine; Propynoate; Pantothenate; Propenoyl-CoA; 1,3-Diaminopropane; 3-Hydroxypropanoate; N-Acetyl-beta-alanine; beta-Alanyl-N(pi)-methyl-L-histidine; beta-Alanyl-CoA; 3-Ureidopropionate; D-4'-Phosphopantothenate; Quinolinate; beta-Alanyl-L-arginine; beta-Alanyl-L-lysine; 3-Aminopropanal; 3-Hydroxypropionyl-CoA; beta-Nitropropanoate; 3-Aminopropiononitrile

## Modules complete in this genome
  Pyrimidine degradation, uracil => beta-alanine, thymine => 3-aminoisobutanoate (M00046)
  Malonate semialdehyde pathway, propanoyl-CoA => acetyl-CoA (M00013)

## Related pathways
  Fatty acid biosynthesis; Pyrimidine metabolism; Alanine, aspartate and glutamate metabolism; Arginine and proline metabolism; Propanoate metabolism; Pantothenate and CoA biosynthesis
